Protein lipoylation via exogenous pathway in Peribacillus cavernae

Class: Protein modification. Proteins placed by automatic annotation (unreviewed entries).

Sub-pathway: protein N(6)-(lipoyl)lysine from lipoate
Step 1 of 2: lipoate--protein ligase (EC 6.3.1.20). Genes: ELQ35_06370 (A0A3S0VL40)
  L-lysyl-[lipoyl-carrier protein] + (R)-lipoate + ATP = N(6)-[(R)-lipoyl]-L-lysyl-[lipoyl-carrier protein] + AMP + diphosphate + H(+) [RHEA:49288]
